A KEGG organism pathway
Organism: Lactococcus cremoris subsp. cremoris KW2 (Prokaryotes > Bacteria > Bacilli > Lactococcus)
The steps and any description are KEGG's general ones. This genome's genes are matched to them by orthology.

[Reactions]
1-Hydroxymethylnaphthalene => 1-Naphthaldehyde. 1-Hydroxymethylnaphthalene + NAD+ <=> 1-Naphthaldehyde + NADH + H+ (R06917, EC 1.1.1.1). Catalysed by acetaldehyde dehydrogenase / alcohol dehydrogenase: kw2_2214; alcohol dehydrogenase, propanol-preferring: kw2_1862.
(2-Naphthyl)methanol => 2-Naphthaldehyde. (2-Naphthyl)methanol + NAD+ <=> 2-Naphthaldehyde + NADH + H+ (R06927, EC 1.1.1.1). Catalysed by acetaldehyde dehydrogenase / alcohol dehydrogenase: kw2_2214; alcohol dehydrogenase, propanol-preferring: kw2_1862.

This pathway is Naphthalene degradation - Lactococcus cremoris subsp. cremoris KW2.
KEGG pathway llw00626
Class: Metabolism > Xenobiotics biodegradation and metabolism
